EMBL GEMs Hyphomonas jannaschiana VP2: Alternate Carbon Metabolism
Organism: Hyphomonas jannaschiana VP2
66 reactions and 53 genes.
The model file names no subsystems; reactions are grouped by the subsystem or pathway that their identifiers have in BiGG, VMH, KEGG or MetaCyc, so a group may be only a fragment of its pathway.

1. 5-dehydro-D-gluconate reductase (5DGLCNR), EC 1.1.1.69
   5-Dehydro-D-gluconate + H+ + NADPH <=> D-Gluconate + NADP+  (cytosol)
   Genes: WP_035580852.1

2. Arabinose-5-phosphate isomerase (A5PISO), EC 5.3.1.13
   D-Ribulose 5-phosphate <=> D-Arabinose 5-phosphate  (cytosol)
   Genes: WP_035580621.1

3. N-acetylmuramate 6-phosphate hydrolase (ACM6PH), EC 4.2.1.126
   N-acetylmuramate 6-phosphate + H2O => N-Acetyl-D-glucosamine 6-phosphate + D-Lactate  (cytosol)

4. Alcohol dehydrogenase (methanol) (ALCD1), EC 1.1.1.244
   Methanol + NAD+ <=> Formaldehyde + H+ + NADH  (cytosol)
   Genes: WP_035583781.1

5. Alcohol dehydrogenase (glycerol) (ALCD19), EC 1.1.1.72
   D-Glyceraldehyde + H+ + NADH <=> Glycerol + NAD+  (cytosol)
   Genes: WP_035580429.1 or WP_035583781.1

6. Glycerol kinase (GLYK), EC 2.7.1.30
   ATP + Glycerol => ADP + Glycerol 3-phosphate + H+  (cytosol)
   Genes: WP_035579189.1

7. Glycerol-3-phosphate dehydrogenase (NADP) (G3PD2), EC 1.1.1.94
   Glycerol 3-phosphate + NADP+ <=> Dihydroxyacetone phosphate + H+ + NADPH  (cytosol)
   Genes: WP_035580534.1

8. Alkaline phosphatase (ALKP), EC 3.1.3.2
   Dihydroxyacetone phosphate + H2O => Dihydroxyacetone + Phosphate  (cytosol)
   Genes: WP_035581613.1

9. Alcohol dehydrogenase (butanol) (ALCD4), EC 1.1.1, 1.1.1.-
   NAD+ + Butanol <=> Butanal + H+ + NADH  (cytosol)
   Genes: WP_035583781.1

10. Aldehyde dehydrogenase (butanal, NAD) (ALDD4)
   Butanal + H2O + NAD+ => Butyrate (n-C4:0) + 2 H+ + NADH  (cytosol)
   Genes: WP_035582411.1

11. Aldehyde dehydrogenase (phenylacetaldehyde, NAD) (ALDD19xr), EC 1.2.1.5
   H2O + NAD+ + Phenylacetaldehyde <=> 2 H+ + NADH + Phenylacetic acid  (cytosol)
   Genes: WP_035582411.1

12. Aldehyde dehydrogenase (acetaldehyde, NAD) (ALDD2x), EC 1.2.1.5
   Acetaldehyde + H2O + NAD+ => Acetate + 2 H+ + NADH  (cytosol)
   Genes: WP_035579257.1 or WP_035582411.1

13. Aldehyde dehydrogenase (acetaldehyde, NADP) (ALDD2y), EC 1.2.1.5
   Acetaldehyde + H2O + NADP+ => Acetate + 2 H+ + NADPH  (cytosol)
   Genes: WP_035579257.1

14. Aldehyde dehydrogenase (propanal, NADP) (ALDD3y)
   H2O + NADP+ + Propanal => 2 H+ + NADPH + Propionate (n-C3:0)  (cytosol)
   Genes: WP_035579257.1

15. Acetate-CoA ligase (ADP-forming) (ACCOAL), EC 6.2.1.13
   ATP + CoA + Propionate (n-C3:0) => ADP + Phosphate + Propanoyl-CoA  (cytosol)
   Genes: WP_035578977.1

16. Pyruvate synthase (POR3b)
   2-Oxobutanoate + CoA + Ferredoxin (oxidized form 4:2) <=> CO2 + H+ + Propanoyl-CoA + Ferredoxin (reduced form 4:2)  (cytosol)

17. 4-methyl-2-oxopentaoate dehydrogenase (ferredoxin) (VOR1b)
   4-Methyl-2-oxopentanoate + CoA + Ferredoxin (oxidized form 4:2) <=> CO2 + H+ + Isovaleryl-CoA + Ferredoxin (reduced form 4:2)  (cytosol)

18. 3-methyl-2-oxopentanoate dehydrogenase (ferredoxin) (VOR3b)
   (S)-3-Methyl-2-oxopentanoate + CoA + Ferredoxin (oxidized form 4:2) <=> CO2 + H+ + 2-Methylbutanoyl-CoA + Ferredoxin (reduced form 4:2)  (cytosol)

19. 3-oxoacid CoA-transferase (Succinyl-CoA: 3-methylbutanoate) (OCOAT2r)
   Succinyl-CoA + 3-Methylbutanoic acid <=> Succinate + Isovaleryl-CoA  (cytosol)
   Genes: WP_051597355.1

20. Phosphate acetyltransferase (PTA2), EC 2.3.1.8
   Phosphate + Propanoyl-CoA => CoA + Propanoyl phosphate  (cytosol)

21. Propionate kinase (PPAKr), EC 2.7.2.15
   ADP + Propanoyl phosphate <=> ATP + Propionate (n-C3:0)  (cytosol)
   Genes: WP_035583018.1 or WP_035584266.1

22. Allantoate amidohydrolase (ALLTAMH), EC 3.5.3.9
   Allantoate + 2 H+ + 2 H2O => CO2 + 2 Ammonium + (-)-Ureidoglycolate  (cytosol)

23. Altronate hydrolase (ALTRH), EC 4.2.1.7
   D-Altronate => 2-Dehydro-3-deoxy-D-gluconate + H2O  (cytosol)
   Genes: WP_051597411.1

24. 2-dehydro-3-deoxygluconokinase (DDGLK), EC 2.7.1.45
   2-Dehydro-3-deoxy-D-gluconate + ATP => 2-Dehydro-3-deoxy-D-gluconate 6-phosphate + ADP + H+  (cytosol)

25. L-fucose isomerase (ARABDI), EC 5.3.1.3
   D Arabinose <=> D-Ribulose  (cytosol)
   Genes: WP_035577619.1

26. 3,5-cyclic-nucleotide phosphodiesterase (CDGUNPD)
   H2O + Cyclic diguanosine monophosphate => H+ + 5-Phosphoguanylyl(3->5)guanosine  (cytosol)
   Genes: WP_035578986.1 or WP_035580017.1 or WP_051597462.1 or WP_081814526.1

27. D(-)-tartrate dehydratase (DTARTD), EC 4.2.1.81
   D-tartrate => H2O + Oxaloacetate  (cytosol)
   Genes: WP_051597489.1

28. Formyl-CoA Transferase (FORCT), EC 2.8.3.16
   Formyl-CoA + Oxalate <=> Formate + Oxalyl-CoA  (cytosol)
   Genes: WP_051597568.1

29. Galactarate dehydratase (GALCTD), EC 4.2.1.42
   D-Galactarate => 5-Dehydro-4-deoxy-D-glucarate + H2O  (cytosol)
   Genes: WP_051597411.1

30. 5-dehydro-4-deoxyglucarate aldolase (GLCRAL), EC 4.1.2.20
   5-Dehydro-4-deoxy-D-glucarate => 2-Hydroxy-3-oxopropanoate + Pyruvate  (cytosol)

31. Tartronate semialdehyde reductase (TRSARr), EC 1.1.1.60
   2-Hydroxy-3-oxopropanoate + H+ + NADH <=> (R)-Glycerate + NAD+  (cytosol)
   Genes: WP_035578095.1 or WP_035579556.1

32. Aldose-1-epimerase (GALM2pp), EC 5.1.3.3
   Beta D-Galactose => D-Galactose  (periplasm)
   Genes: WP_051597595.1

33. A-galactosidase (melibiose) (GALS3), EC 3.2.1.22
   H2O + Melibiose => D-Galactose + D-Glucose  (cytosol)

34. Galactokinase (GALKr), EC 2.7.1.6
   ATP + D-Galactose <=> ADP + Alpha-D-Galactose 1-phosphate + H+  (cytosol)

35. Glucuronate isomerase (D-galacturonate) (GUI2), EC 5.3.1.12
   D-Galacturonate <=> D-Tagaturonate  (cytosol)

36. Tagaturonate reductase (TAGURr), EC 1.1.1.58
   D-Altronate + NAD+ <=> H+ + NADH + D-Tagaturonate  (cytosol)

37. Hydroxypyruvate reductase (NADH) (HPYRRx), EC 1.1.1.81
   H+ + Hydroxypyruvate + NADH => (R)-Glycerate + NAD+  (cytosol)
   Genes: WP_035577654.1 or WP_035581047.1 or WP_051597422.1

38. Hydroxypyruvate reductase (NADPH) (HPYRRy), EC 1.1.1.81
   H+ + Hydroxypyruvate + NADPH => (R)-Glycerate + NADP+  (cytosol)
   Genes: WP_051597422.1

39. Ketoinositol reductase (INOSR)
   Myo-Inositol + NADP+ <=> H+ + NADPH + 2-Inosose  (cytosol)
   Genes: WP_035576796.1

40. Lactaldehyde dehydrogenase (LCADi), EC 1.2.1.22
   H2O + L-Lactaldehyde + NAD+ => 2 H+ + L-Lactate + NADH  (cytosol)
   Genes: WP_035579257.1 or WP_035580429.1 or WP_035582411.1

41. Lacaldehyde reductase (S-propane-1,2-diol forming) (LCARS), EC 1.1.1.77
   H+ + L-Lactaldehyde + NADH <=> (S)-Propane-1,2-diol + NAD+  (cytosol)
   Genes: WP_035583781.1

42. 2-methylcitrate dehydratase (MCITD), EC 4.2.1.79
   2-Methylcitrate => Cis-2-Methylaconitate + H2O  (cytosol)

43. 2-methylisocitrate dehydratase (MICITDr), EC 4.2.1.99
   Cis-2-Methylaconitate + H2O <=> Methylisocitrate  (cytosol)
   Genes: WP_035581188.1

44. Maltodextrin glucosidase (maltoheptaose) (MLTG5), EC 3.2.1.20
   H2O + Maltoheptaose => D-Glucose + Maltohexaose  (cytosol)
   Genes: WP_035583452.1

45. Maltodextrin glucosidase (maltohexaose) (MLTG4), EC 3.2.1.20
   H2O + Maltohexaose => D-Glucose + Maltopentaose  (cytosol)
   Genes: WP_035583452.1

46. Maltodextrin glucosidase (maltopentaose) (MLTG3), EC 3.2.1.74
   H2O + Maltopentaose => D-Glucose + Maltotetraose  (cytosol)
   Genes: WP_035583452.1

47. Maltodextrin glucosidase (maltotetraose) (MLTG2)
   H2O + Maltotetraose => D-Glucose + Maltotriose  (cytosol)
   Genes: WP_035583452.1

48. Maltodextrin glucosidase (maltotriose) (MLTG1), EC 3.2.1.20
   H2O + Maltotriose => D-Glucose + Maltose  (cytosol)
   Genes: WP_035583452.1

49. Methylmalonyl-CoA mutase (MMM)
   Succinyl-CoA => (S)-Methylmalonyl-CoA  (cytosol)
   Genes: WP_035577634.1

50. Methylmalonyl-CoA epimerase (MME), EC 5.1.99.1
   (R)-Methylmalonyl-CoA <=> (S)-Methylmalonyl-CoA  (cytosol)
   Genes: WP_035582715.1 or WP_035583409.1

51. Methylmalonyl-CoA mutase (MMM2), EC 5.4.99.2
   Succinyl-CoA => (R)-Methylmalonyl-CoA  (cytosol)
   Genes: WP_035577634.1 or (WP_035579170.1 and WP_035579174.1)

52. Phosphoglycolate phosphatase (PGLYCP), EC 3.1.3.18
   2-Phosphoglycolate + H2O => Glycolate + Phosphate  (cytosol)
   Genes: WP_035578667.1 or WP_035579901.1 or WP_035583761.1 or WP_035584171.1

53. Glycolate oxidase (GLYCTO2)
   Glycolate + Ubiquinone-8 => Glyoxylate + Ubiquinol-8  (cytosol)

54. Phosphoglucomutase (PGMT), EC 5.4.2.5
   D-Glucose 1-phosphate <=> D-Glucose 6-phosphate  (cytosol)
   Genes: WP_035578145.1

55. Alpha,alpha-trehalose-phosphate synthase (UDP-forming) (TRE6PS), EC 2.4.1.15
   D-Glucose 6-phosphate + UDPglucose => H+ + Alpha,alpha'-Trehalose 6-phosphate + UDP  (cytosol)
   Genes: WP_051597679.1

56. Trehalose-phosphatase (TRE6PP), EC 3.1.3.12
   H2O + Alpha,alpha'-Trehalose 6-phosphate => Phosphate + Trehalose  (cytosol)
   Genes: WP_035583018.1 or WP_051597679.1

57. Alpha,alpha-trehalase (TREH), EC 3.2.1.28
   H2O + Trehalose => 2 D-Glucose  (cytosol)

58. Phosphomannomutase (PMANM), EC 5.4.2.8
   D-Mannose 1-phosphate <=> D-Mannose 6-phosphate  (cytosol)
   Genes: WP_035583033.1 or WP_035584984.1

59. Mannose-6-phosphate isomerase (MAN6PI), EC 5.3.1.8
   D-Mannose 6-phosphate <=> D-Fructose 6-phosphate  (cytosol)
   Genes: WP_035583033.1

60. Mannose 6-phosphate phosphatase (MN6PP)
   H2O + D-Mannose 6-phosphate => D-Mannose + Phosphate  (cytosol)
   Genes: WP_051597707.1

61. Hexokinase (D-mannose:ATP) (HEX4), EC 2.7.1.7
   ATP + D-Mannose => ADP + H+ + D-Mannose 6-phosphate  (cytosol)

62. Ribokinase (RBK), EC 2.7.1.15
   ATP + D-Ribose => ADP + H+ + Alpha-D-Ribose 5-phosphate  (cytosol)
   Genes: WP_035577698.1 or WP_035579517.1 or WP_035583318.1

63. Sucrose hydrolyzing enzyme (SUCR), EC 3.2.1.48
   H2O + Sucrose => D-Fructose + D-Glucose  (cytosol)
   Genes: WP_035583452.1

64. Hexokinase (D-fructose:ATP) (HEX7), EC 2.7.1.4
   ATP + D-Fructose => ADP + D-Fructose 6-phosphate + H+  (cytosol)
   Genes: WP_035579349.1

65. Taurine dioxygenase (TAUDO), EC 1.14.11.17
   2-Oxoglutarate + O2 + Taurine => Aminoacetaldehyde + CO2 + H+ + Sulfite + Succinate  (cytosol)
   Genes: WP_035577660.1 or WP_035583841.1

66. UDPglucose 4-epimerase (UDPG4E), EC 5.1.3.2
   UDPglucose <=> UDPgalactose  (cytosol)
   Genes: WP_035580618.1 or WP_035583031.1 or WP_081814700.1

Genes: WP_035580852.1, WP_035580621.1, WP_035578977.1, WP_035583781.1, WP_035580429.1, WP_035582411.1, WP_035579257.1, WP_035581613.1, WP_051597411.1, WP_035577619.1, WP_035578986.1, WP_035580017.1, WP_051597462.1, WP_081814526.1, WP_051597489.1, WP_051597568.1, WP_035580534.1, WP_051597595.1, WP_035579189.1, WP_035579349.1, WP_035577654.1, WP_035581047.1, WP_051597422.1, WP_035576796.1, WP_035583033.1, WP_035581188.1, WP_035583452.1, WP_035582715.1, WP_035583409.1, WP_035577634.1, WP_035579170.1, WP_035579174.1, WP_051597707.1, WP_051597355.1, WP_035578667.1, WP_035579901.1, WP_035583761.1, WP_035584171.1, WP_035578145.1, WP_035584984.1, WP_035583018.1, WP_035584266.1, WP_035577698.1, WP_035579517.1, WP_035583318.1, WP_035577660.1, WP_035583841.1, WP_051597679.1, WP_035578095.1, WP_035579556.1, WP_035580618.1, WP_035583031.1, WP_081814700.1